Organism: Mus musculus (translated from human by orthology)

Regulation collected from pathway and interaction resources:
Signalling regulators without a cited paper, each activates [this gene product]: Cdk4, Cdk7 [Wang]
Binding partners, no direction known: Ccnd1 [HPRD, Lit-BM-17, SPIKE; PMID 15232106, 17145710]; Cdkn2b [HPRD, Lit-BM-17, SPIKE; PMID 15232106, 17145710]; Mcm10 [HPRD, Lit-BM-17, SPIKE; PMID 15232106, 16189514]; Mcm2 [HPRD, SPIKE, Wang; PMID 12614612, 16189514]; Mcm3 [HPRD, Lit-BM-17, SPIKE, Wang; PMID 12614612, 15232106, 16189514]; Mcm7 [HPRD, Lit-BM-17, SPIKE, Wang; PMID 15232106, 16189514]; Orc1 [HINT, SPIKE, Wang; PMID 16549788, 17716973, 26496610, 28112645, 32808929, 33298899, 16189514]; Orc2 [BioGRID, HINT, HPRD, IntAct, Lit-BM-17, SPIKE, Wang; PMID 9353276, 11323433, 16549788, 17716973, 31467278, 32808929, 33298899, 15232106, 11395502, 12004060, 15910003, 20850016, 16189514]; Orc3 [HINT, HPRD, Lit-BM-17, SPIKE, Wang; PMID 11323433, 17716973, 28112645, 32808929, 33298899, 11395502, 15232106, 10402192, 15910003, 17145710]; Orc5 [HINT, HPRD, Lit-BM-17, SPIKE, Wang; PMID 17716973, 28112645, 32808929, 33298899, 15232106, 11395502, 9765232, 17145710]; Orc6 [DIP, HINT, HPRD, IntAct, Lit-BM-17, SPIKE, Wang; PMID 18234858, 15232106, 12614612, 15910003, 17145710]

Target: Orc4
Identifier: O88708
Protein name: Origin recognition complex subunit 4